Organism: Flexivirga aerilata. Proteins placed by automatic annotation (unreviewed entries).

Member: coproporphyrinogen III oxidase (coproporphyrin-forming) (EC 1.3.3.15). Genes: hemG (HJ588_11615, A0A849AJA3)
  coproporphyrinogen III + 3 O2 = coproporphyrin III + 3 H2O2 [RHEA:43436]
Member: coproporphyrin ferrochelatase (EC 4.99.1.9). Genes: cpfC (HJ588_11410, A0A849AHL0)
  Fe-coproporphyrin III + 2 H(+) = coproporphyrin III + Fe(2+) [RHEA:49572]

Pathway: protoheme biosynthesis (porphyrin-containing compound metabolism) in Flexivirga aerilata.
